Fatty acid elongation in Lelliottia amnigena
Subsystem of Lelliottia_amnigena_S28_bc28__testmultiplegenomes_RAST_fbamodel_SEED_model (TheMEMOLab/SalmonMicrobialGenomeAtlas_SMGA), a genome-scale metabolic model of Lelliottia amnigena. It holds 14 reactions and 7 genes.
The model file names no subsystems; reactions are grouped by the subsystem or pathway that their identifiers have in BiGG, VMH, KEGG or MetaCyc, so a group may be only a fragment of its pathway.

- (S)-3-Hydroxyhexadecanoyl-CoA <-> H2O + (2E)-Hexadecenoyl-CoA in the cytosol_0. (S)-3-Hydroxyhexadecanoyl-CoA hydro-lyase (EC 4.2.1.17, 4.2.1.74), encoded by Lelliottia_amnigena_S28_bc28__testmultiplegenomes.RAST.CDS.3723 or Lelliottia_amnigena_S28_bc28__testmultiplegenomes.RAST.CDS.2534.
- NAD + (S)-Hydroxyhexanoyl-CoA <-> NADH + H+ + 3-Oxohexanoyl-CoA in the cytosol_0. (S)-Hydroxyhexanoyl-CoA:NAD+ oxidoreductase (EC 1.1.1.211, 1.1.1.35), encoded by Lelliottia_amnigena_S28_bc28__testmultiplegenomes.RAST.CDS.2534 or Lelliottia_amnigena_S28_bc28__testmultiplegenomes.RAST.CDS.3723.
- Acetyl-CoA + Butyryl-CoA <-> CoA + 3-Oxohexanoyl-CoA in the cytosol_0. butanoyl CoA acetyl CoA C butanoyltransferase (EC 2.3.1.16, 2.3.1.9), encoded by (Lelliottia_amnigena_S28_bc28__testmultiplegenomes.RAST.CDS.3722 or Lelliottia_amnigena_S28_bc28__testmultiplegenomes.RAST.CDS.2533 or Lelliottia_amnigena_S28_bc28__testmultiplegenomes.RAST.CDS.3721) or Lelliottia_amnigena_S28_bc28__testmultiplegenomes.RAST.CDS.3247.
- (S)-Hydroxyhexanoyl-CoA <-> H2O + (2E)-Hexenoyl-CoA in the cytosol_0. (S)-Hydroxyhexanoyl-CoA hydro-lyase (EC 4.2.1.-, 4.2.1.17, 4.2.1.74), encoded by Lelliottia_amnigena_S28_bc28__testmultiplegenomes.RAST.CDS.2534 or Lelliottia_amnigena_S28_bc28__testmultiplegenomes.RAST.CDS.3723.
- Acetyl-CoA + Hexanoyl-CoA <-> CoA + 3-Oxooctanoyl-CoA in the cytosol_0. Hexanoyl-CoA:acetyl-CoA C-acyltransferase (EC 2.3.1.16), encoded by Lelliottia_amnigena_S28_bc28__testmultiplegenomes.RAST.CDS.2533 or Lelliottia_amnigena_S28_bc28__testmultiplegenomes.RAST.CDS.3722 or Lelliottia_amnigena_S28_bc28__testmultiplegenomes.RAST.CDS.3721.
- (S)-Hydroxydecanoyl-CoA <-> H2O + (2E)-Decenoyl-CoA in the cytosol_0. (S)-Hydroxydecanoyl-CoA hydro-lyase (EC 4.2.1.17, 4.2.1.74), encoded by Lelliottia_amnigena_S28_bc28__testmultiplegenomes.RAST.CDS.3723 or Lelliottia_amnigena_S28_bc28__testmultiplegenomes.RAST.CDS.2534.
- (S)-3-Hydroxydodecanoyl-CoA <-> H2O + (2E)-Dodecenoyl-CoA in the cytosol_0. (S)-3-Hydroxydodecanoyl-CoA hydro-lyase (EC 4.2.1.17, 4.2.1.74), encoded by Lelliottia_amnigena_S28_bc28__testmultiplegenomes.RAST.CDS.2534 or Lelliottia_amnigena_S28_bc28__testmultiplegenomes.RAST.CDS.3723.
- Acetyl-CoA + Octanoyl-CoA <-> CoA + 3-Oxodecanoyl-CoA in the cytosol_0. Octanoyl-CoA:acetyl-CoA C-acyltransferase (EC 2.3.1.16), encoded by (Lelliottia_amnigena_S28_bc28__testmultiplegenomes.RAST.CDS.3721 or Lelliottia_amnigena_S28_bc28__testmultiplegenomes.RAST.CDS.2533 or Lelliottia_amnigena_S28_bc28__testmultiplegenomes.RAST.CDS.3722) or (Lelliottia_amnigena_S28_bc28__testmultiplegenomes.RAST.CDS.2533 or Lelliottia_amnigena_S28_bc28__testmultiplegenomes.RAST.CDS.3722 or Lelliottia_amnigena_S28_bc28__testmultiplegenomes.RAST.CDS.3721).
- Acetyl-CoA + Myristoyl-CoA <-> CoA + 3-Oxopalmitoyl-CoA in the cytosol_0. myristoyl-CoA:acetylCoA C-myristoyltransferase (EC 2.3.1.155, 2.3.1.16), encoded by Lelliottia_amnigena_S28_bc28__testmultiplegenomes.RAST.CDS.2533 or Lelliottia_amnigena_S28_bc28__testmultiplegenomes.RAST.CDS.3722 or Lelliottia_amnigena_S28_bc28__testmultiplegenomes.RAST.CDS.3721.
- (S)-Hydroxyoctanoyl-CoA <-> H2O + (2E)-Octenoyl-CoA in the cytosol_0. (S)-Hydroxyoctanoyl-CoA hydro-lyase (EC 4.2.1.17, 4.2.1.74), encoded by Lelliottia_amnigena_S28_bc28__testmultiplegenomes.RAST.CDS.3723 or Lelliottia_amnigena_S28_bc28__testmultiplegenomes.RAST.CDS.2534.
- Acetyl-CoA + Decanoyl-CoA <-> CoA + 3-Oxododecanoyl-CoA in the cytosol_0. Decanoyl-CoA:acetyl-CoA C-acyltransferase (EC 2.3.1.16), encoded by (Lelliottia_amnigena_S28_bc28__testmultiplegenomes.RAST.CDS.3721 or Lelliottia_amnigena_S28_bc28__testmultiplegenomes.RAST.CDS.3722 or Lelliottia_amnigena_S28_bc28__testmultiplegenomes.RAST.CDS.2533) or (Lelliottia_amnigena_S28_bc28__testmultiplegenomes.RAST.CDS.3721 or Lelliottia_amnigena_S28_bc28__testmultiplegenomes.RAST.CDS.2533 or Lelliottia_amnigena_S28_bc28__testmultiplegenomes.RAST.CDS.3722).
- H2O + Palmitoyl-CoA -> CoA + H+ + Palmitate in the cytosol_0. Palmitoyl-CoA hydrolase (EC 3.1.2.2, 3.1.2.22), encoded by Lelliottia_amnigena_S28_bc28__testmultiplegenomes.RAST.CDS.1317.
- (S)-3-Hydroxytetradecanoyl-CoA <-> H2O + (2E)-Tetradecenoyl-CoA in the cytosol_0. (S)-3-Hydroxytetradecanoyl-CoA hydro-lyase (EC 4.2.1.17, 4.2.1.74), encoded by Lelliottia_amnigena_S28_bc28__testmultiplegenomes.RAST.CDS.2534 or Lelliottia_amnigena_S28_bc28__testmultiplegenomes.RAST.CDS.3723.
- Acetyl-CoA + Lauroyl-CoA <-> CoA + 3-Oxotetradecanoyl-CoA in the cytosol_0. Lauroyl-CoA:acetyl-CoA C-acyltransferase (EC 2.3.1.16), encoded by (Lelliottia_amnigena_S28_bc28__testmultiplegenomes.RAST.CDS.3722 or Lelliottia_amnigena_S28_bc28__testmultiplegenomes.RAST.CDS.2533 or Lelliottia_amnigena_S28_bc28__testmultiplegenomes.RAST.CDS.3721) or (Lelliottia_amnigena_S28_bc28__testmultiplegenomes.RAST.CDS.3721 or Lelliottia_amnigena_S28_bc28__testmultiplegenomes.RAST.CDS.2533 or Lelliottia_amnigena_S28_bc28__testmultiplegenomes.RAST.CDS.3722).

Genes: Lelliottia_amnigena_S28_bc28__testmultiplegenomes.RAST.CDS.3723, Lelliottia_amnigena_S28_bc28__testmultiplegenomes.RAST.CDS.2534, Lelliottia_amnigena_S28_bc28__testmultiplegenomes.RAST.CDS.3722, Lelliottia_amnigena_S28_bc28__testmultiplegenomes.RAST.CDS.2533, Lelliottia_amnigena_S28_bc28__testmultiplegenomes.RAST.CDS.3721, Lelliottia_amnigena_S28_bc28__testmultiplegenomes.RAST.CDS.3247, Lelliottia_amnigena_S28_bc28__testmultiplegenomes.RAST.CDS.1317